Lipopolysaccharide biosynthesis in Phocaeicola dorei CL02T12C06

Class: Bacterial outer membrane biogenesis. Proteins placed by automatic annotation (unreviewed entries).

Member: 3-deoxy-8-phosphooctulonate synthase (EC 2.5.1.55). Genes: HMPREF1064_03639 (I9FAL6), HMPREF1064_01027 (I9R8L4)
  D-arabinose 5-phosphate + phosphoenolpyruvate + H2O = 3-deoxy-alpha-D-manno-2-octulosonate-8-phosphate + phosphate [RHEA:14053]
